PpGpp biosynthesis in Mesocricetibacter intestinalis

Class: Purine metabolism. Proteins placed by automatic annotation (unreviewed entries).

Sub-pathway: ppGpp from GDP
Step 1 of 1: guanosine-3',5'-bis(diphosphate) 3'-diphosphatase (EC 3.1.7.2). Genes: EDC45_0919 (A0A4R6VC69)
  guanosine 3',5'-bis(diphosphate) + H2O = GDP + diphosphate + H(+) [RHEA:14253]
